# Base excision repair - Arcobacter sp. L
KEGG pathway arc03410
Organism: Arcobacter sp. L (Prokaryotes > Bacteria > Campylobacterota > Arcobacter)
Derived from the reference map by orthology, which does not show that the pathway is active here.
Class: Genetic Information Processing > Replication and repair

## Genes
ABLL_0770: endonuclease III [K10773; EC 3.2.2.-, 4.2.99.18]
ABLL_2770: uracil-DNA glycosylase [K03648; EC 3.2.2.27]
ABLL_0997: conserved hypothetical protein [K21929; EC 3.2.2.27]
ABLL_1061: exodeoxyribonuclease [K01142; EC 3.1.11.2]
ABLL_2723: endonuclease IV [K01151; EC 3.1.21.2]
ABLL_2740: single-stranded DNA-specific exonuclease [K07462; EC 3.1.-.-]
ABLL_1637: NAD-dependent DNA ligase [K01972; EC 6.5.1.2]
